A KEGG organism pathway
Organism: Hylobates moloch (silvery gibbon) (Eukaryotes > Animals > Mammals > Primates)
Projected from a reference pathway through KEGG orthologs, so not all of it need apply to this organism.

Interactions and regulation (reference wiring, genes placed by orthology):
BGC 945 inhibits TYMS.
Plevitrexed (INN) inhibits TYMS.
Talotrexin ammonium (USAN) inhibits DHFR2.
Trimetrexate (USAN/INN) inhibits DHFR2.
CHUK/IKBKB/IKBKG indirectly activates NFKB1/RELA.
NFKB1/RELA induces expression of TNF, IL1B and IL6.

Genes:
DHFR2 (116467043): dihydrofolate reductase 2, mitochondrial [K00287; EC 1.5.1.3]
MTR (116457327): methionine synthase isoform X1 [K00548; EC 2.1.1.13]
TYMS (116468690): thymidylate synthase [K00560; EC 2.1.1.45]
SHMT2 (116480874): serine hydroxymethyltransferase, mitochondrial isoform X1 [K00600; EC 2.1.2.1]
SHMT1 (116484035): serine hydroxymethyltransferase, cytosolic isoform X2 [K00600; EC 2.1.2.1]
ATIC (116810339): bifunctional purine biosynthesis protein ATIC isoform X2 [K00602; EC 2.1.2.3, 3.5.4.10]
GGH (116813249): gamma-glutamyl hydrolase isoform X1 [K01307; EC 3.4.19.9]
FPGS (116475694): folylpolyglutamate synthase, mitochondrial isoform X1 [K01930; EC 6.3.2.17]
NFKB1 (116483343): nuclear factor NF-kappa-B p105 subunit isoform X1 [K02580]
TNF (116460115): tumor necrosis factor isoform X2 [K03156]
CHUK (116485121): inhibitor of nuclear factor kappa-B kinase subunit alpha isoform X1 [K04467; EC 2.7.11.10]
IL1B (116483283): interleukin-1 beta [K04519]
RELA (116469011): transcription factor p65 isoform X1 [K04735]
IL6 (116813186): interleukin-6 isoform X1 [K05405]
ABCC1 (116462737): LOW QUALITY PROTEIN: multidrug resistance-associated protein 1 [K05665; EC 7.6.2.3]
ABCC2 (116478653): ATP-binding cassette sub-family C member 2 [K05666]
ABCC3 (116474364): ATP-binding cassette sub-family C member 3 [K05667]
ABCC5 (116479884): ATP-binding cassette sub-family C member 5 isoform X1 [K05668]
ABCC4 (116467386): ATP-binding cassette sub-family C member 4 isoform X1 [K05673]
ABCG2 (116461203): broad substrate specificity ATP-binding cassette transporter ABCG2 [K05681]
IKBKB (116461632): inhibitor of nuclear factor kappa-B kinase subunit beta isoform X1 [K07209; EC 2.7.11.10]
IKBKG (116464818): NF-kappa-B essential modulator isoform X2 [K07210]
GART (116482425): trifunctional purine biosynthetic protein adenosine-3 [K11787; EC 6.3.4.13, 2.1.2.2, 6.3.3.1]
FOLR2 (116476636): folate receptor beta isoform X1 [K13649]
FOLR1 (116476638): folate receptor alpha [K13649]
FOLR3 (116476639): folate receptor gamma [K13649]
SLC19A1 (116481735): reduced folate transporter isoform X1 [K14609]
SLC46A1 (116474620): proton-coupled folate transporter isoform X1 [K14613]
MTHFR (116812932): methylenetetrahydrofolate reductase (NADPH) isoform X1 [K25004; EC 1.5.1.53]

This pathway is Antifolate resistance - Hylobates moloch (silvery gibbon).
KEGG pathway hmh01523
Class: Human Diseases > Drug resistance: antineoplastic
